superpathway of pyrimidine deoxyribonucleotides de novo biosynthesis (E. coli) in Chlorella ohadii
Subsystem of Chlorella Ohadii GEM (fayazsoleymani/c_ohadii_GEM), a genome-scale metabolic model of Chlorella ohadii. It holds 7 reactions and 12 genes.
The model file names no subsystems; reactions are grouped by the subsystem or pathway that their identifiers have in BiGG, VMH, KEGG or MetaCyc, so a group may be only a fragment of its pathway.

1. dTDP kinase, EC 2.7.4.6
   dTDP + ATP -> dTTP + ADP  (cytoplasm)
   Genes: (KAI7844367.1 and KAI7845218.1 and KAI7845554.1) or KAI7839914.1 or KAI7840054.1

2. thymidylate synthase;5,10-methylenetetrahydrofolate:dUMP C-methyltransferase;dTMP synthase, EC 2.1.1.45
   dUMP + METHYLENE-THF-GLU-N -> DIHYDROFOLATE-GLU-N + dTMP  (cytoplasm)
   Genes: KAI7835631.1 or KAI7835628.1

3. dUTP diphosphatase;dUTP pyrophosphohydrolase;deoxyuridine 5'-triphosphate nucleotidohydrolase, EC 3.6.1.23, 3.6.1.9
   H2O [mitochondrion] + dUTP [mitochondrion] + 5.79014e-05 prot_KAI7843526.1 [0] -> H+ [mitochondrion] + diphosphate [mitochondrion] + dUMP [mitochondrion]
   Genes: KAI7844965.1

4. UDP reductase, EC 1.17.4.1
   Red-Thioredoxin + UDP -> dUDP + Ox-Thioredoxin + H2O  (cytoplasm)
   Genes: KAI7846232.1 or KAI7836306.1 or KAI7846233.1 or KAI7841796.1

5. dUDP kinase, EC 2.7.4.6
   dUDP [cytoplasm] + ATP [cytoplasm] -> pmet_DUDPKIN-RXN [0]
   Genes: (KAI7844367.1 and KAI7845218.1) or KAI7840054.1

6. CDP reductase, EC 1.17.4.1
   CDP + Red-Thioredoxin -> dCDP + Ox-Thioredoxin + H2O  (cytoplasm)
   Genes: KAI7846232.1 or KAI7836306.1 or KAI7846233.1 or KAI7841796.1

7. dCDP kinase, EC 2.7.4.6
   dCDP [cytoplasm] + ATP [cytoplasm] -> pmet_DCDPKIN-RXN [0]
   Genes: (KAI7844367.1 and KAI7845218.1 and KAI7845554.1) or KAI7839914.1 or KAI7840054.1

Genes: KAI7844367.1, KAI7845218.1, KAI7845554.1, KAI7839914.1, KAI7840054.1, KAI7835631.1, KAI7835628.1, KAI7844965.1, KAI7846232.1, KAI7836306.1, KAI7846233.1, KAI7841796.1